Organism: Dioscorea dumetorum
Source: MapMan bin assignment (PLAZA 5.0)

Genes assigned to this bin (1):
- DDU681G0270

MapMan bin: Chromatin organisation > post-translational histone modification > histone lysine methylation > class-I histone methyltransferase activities > PRC2 histone methylation complex > associated protein factors > PRC2-recruiting factor (TRB)
Identifier: 12.3.3.2.1.2.1
Parent bin: Chromatin organisation > post-translational histone modification > histone lysine methylation > class-I histone methyltransferase activities > PRC2 histone methylation complex > associated protein factors
